# Agrobacterium tumefaciens 1D1460

Carbohydrate-active enzymes of this genome, by CAZy family (locus or protein name [GenBank protein]).
Taxonomy ID: 358
Lineage: cellular organisms; Bacteria; Pseudomonadati; Pseudomonadota; Alphaproteobacteria; Hyphomicrobiales; Rhizobiaceae; Rhizobium/Agrobacterium group; Agrobacterium; complex; Agrobacterium tumefaciens
Glycoside Hydrolases (GH) in 49 proteins; GlycosylTransferases (GT) in 52 proteins; Polysaccharide Lyases (PL) in 2 proteins; Carbohydrate Esterases (CE) in 4 proteins; Carbohydrate-Binding Modules (CBM) in 6 proteins

GH1 (1): At1D1460_42530 (BgL) [AYM08494.1]
GH2 (2): At1D1460_11110 (ManB) [AYM05353.1]; At1D1460_22300 [AYM06472.1]
GH3 (1): At1D1460_12800 [AYM05522.1]
GH4 (2): At1D1460_44540 (MelA) [AYM08695.1]; At1D1460_44490 (MelA) [AYM08690.1]
GH8 (1): At1D1460_31620 (CelC) [AYM07404.1]
GH10 (1): At1D1460_20110 (XynA) [AYM06253.1]
GH13 (4): At1D1460_02320 (AglA) [AYM04474.1]; At1D1460_19230 (AglA) [AYM06165.1]; At1D1460_52930 [AYM09534.1]; At1D1460_37340 (AmyA) [AYM07975.1]
GH16 (2): At1D1460_38570 (ExoK) [AYM08098.1]; At1D1460_34320 (ExsH) [AYM07674.1]
GH19 (1): At1D1460_05880 [AYM04830.1]
GH20 (1): At1D1460_22510 [AYM06493.1]
GH23 (4): At1D1460_17430 [AYM05985.1]; At1D1460_17480 [AYM05990.1]; At1D1460_06550 (SlT) [AYM04897.1]; At1D1460_29300 [AYM07172.1]
GH24 (2): At1D1460_14020 [AYM05644.1]; At1D1460_19950 [AYM06237.1]
GH25 (2): At1D1460_27010 [AYM06943.1]; At1D1460_17510 (LyC) [AYM05993.1]
GH26 (1): At1D1460_31670 [AYM07409.1]
GH28 (2): At1D1460_29760 (PicA) [AYM07218.1]; At1D1460_43300 [AYM08571.1]
GH31 (1): At1D1460_31410 (YihQ) [AYM07383.1]
GH32 (1): At1D1460_05780 (CscA) [AYM04820.1]
GH33 (1): At1D1460_36340 [AYM07875.1]
GH51 (1): At1D1460_29460 (ArfA) [AYM07188.1]
GH88 (1): At1D1460_36540 [AYM07895.1]
GH102 (1): At1D1460_24980 (MltA) [AYM06740.1]
GH103 (4): At1D1460_25710 (MltB) [AYM06813.1]; At1D1460_21440 [AYM06386.1]; At1D1460_17520 (MltB) [AYM05994.1]; At1D1460_35990 (MltB) [AYM07841.1]
GH105 (2): At1D1460_43310 [AYM08572.1]; At1D1460_29750 (YteR) [AYM07217.1]
GH154 (2): At1D1460_36580 [AYM07899.1]; At1D1460_29500 [AYM07192.1]
GHnc (4): At1D1460_02100 [AYM04452.1]; At1D1460_20900 [AYM06332.1]; At1D1460_34190 [AYM07661.1]; At1D1460_53180 (Virb1) [AYM09559.1]
GT1 (2): At1D1460_22470 (RedA) [AYM06489.1]; At1D1460_22450 [AYM06487.1]
GT2 (14): At1D1460_01170 [AYM04360.1]; At1D1460_20130 [AYM06255.1]; At1D1460_20120 [AYM06254.1]; At1D1460_18470 [AYM06089.1]; At1D1460_38550 (ExoA) [AYM08096.1]; At1D1460_38530 (ExoO) [AYM08094.1]; At1D1460_38620 (ExoU) [AYM08103.1]; At1D1460_31690 [AYM07411.1]; At1D1460_47120 [AYM08953.1]; At1D1460_38600 (ExoW) [AYM08101.1]; At1D1460_43890 [AYM08630.1]; At1D1460_47160 [AYM08957.1]; At1D1460_31640 (CelA) [AYM07406.1]; At1D1460_38540 (ExoM) [AYM08095.1]
GT2+GT4 (1): At1D1460_43860 [AYM08627.1]
GT4 (12): At1D1460_08580 [AYM05100.1]; At1D1460_02920 [AYM04534.1]; At1D1460_22460 (RedB) [AYM06488.1]; At1D1460_19250 [AYM06167.1]; At1D1460_18130 (LpcC) [AYM06055.1]; At1D1460_22380 [AYM06480.1]; At1D1460_31210 [AYM07363.1]; At1D1460_34140 [AYM07656.1]; At1D1460_34180 [AYM07660.1]; At1D1460_34250 [AYM07667.1]; At1D1460_34270 [AYM07669.1]; At1D1460_34260 [AYM07668.1]
GT4+GT2 (1): At1D1460_43850 [AYM08626.1]
GT5 (1): At1D1460_38760 (GlgA) [AYM08117.1]
GT19 (1): At1D1460_10070 (LpxB) [AYM05249.1]
GT21 (1): At1D1460_13760 (UgcG) [AYM05618.1]
GT25 (1): At1D1460_16990 [AYM05941.1]
GT26 (1): At1D1460_20150 [AYM06257.1]
GT28 (1): At1D1460_17310 (MurG) [AYM05973.1]
GT30 (1): At1D1460_03300 (KdtA) [AYM04572.1]
GT32 (1): At1D1460_04760 [AYM04718.1]
GT35 (1): At1D1460_38790 (GlgP) [AYM08120.1]
GT51 (5): At1D1460_25820 (MrcA) [AYM06824.1]; At1D1460_23760 (MtgA) [AYM06618.1]; At1D1460_05650 (MrcA) [AYM04807.1]; At1D1460_09590 (MrcA) [AYM05201.1]; At1D1460_35140 (PbpC) [AYM07756.1]
GT84+GH189+GH94 (1): At1D1460_23860 (ChvB) [AYM06628.1]
GT119 (1): At1D1460_17320 (FtsW) [AYM05974.1]
GT121 (1): At1D1460_01210 (ExoQ) [AYM04364.1]
GTnc (3): At1D1460_03580 [AYM04600.1]; At1D1460_02250 (TagA) (fragment) [AYM04467.1]; At1D1460_38560 (ExoL) [AYM08097.1]
PL15 (1): At1D1460_46040 [AYM08845.1]
PL33 (1): At1D1460_36510 [AYM07892.1]
CE4 (2): At1D1460_20610 [AYM06303.1]; At1D1460_19560 [AYM06198.1]
CE9 (1): At1D1460_22620 (NagA) [AYM06504.1]
CE11 (1): At1D1460_17220 (LpxC) [AYM05964.1]
CBM48+GH13 (2): At1D1460_38740 (GlgX) [AYM08115.1]; At1D1460_38780 (GlgB) [AYM08119.1]
CBM50 (3): At1D1460_25250 [AYM06767.1]; At1D1460_06970 [AYM04939.1]; At1D1460_35910 [AYM07833.1]
CBM50+CBM50 (1): At1D1460_12710 [AYM05513.1]